L-phenylalanine biosynthesis in Streptococcus henryi

Class: Amino-acid biosynthesis. Proteins placed by automatic annotation (unreviewed entries).

Sub-pathway: phenylpyruvate from prephenate
Step 1 of 1: prephenate dehydratase (EC 4.2.1.51). Genes: pheA (SAMN02910293_00286, A0A1G6ACC8)
  prephenate + H(+) = 3-phenylpyruvate + CO2 + H2O [RHEA:21648]
